Organism: Asparagus officinalis
Source: MapMan bin assignment (PLAZA 5.0)

Genes assigned to this bin (1):
- evm.TU.AsparagusV1_03.1121.V1.1

MapMan bin: RNA processing > organelle machinery > RNA modification > C-to-U RNA editing > PPR-type RNA editing factor activities > RNA editing factor (OTP84)
Identifier: 16.11.3.3.4.49
Parent bin: RNA processing > organelle machinery > RNA modification > C-to-U RNA editing > PPR-type RNA editing factor activities
